Organism: Nonomuraea pusilla. Proteins placed by automatic annotation (unreviewed entries).

Other members. Genes: SAMN05660976_00977 (A0A1H7IZ22), SAMN05660976_04595 (A0A1H7WVF8)

Pathway: phytoene biosynthesis (carotenoid biosynthesis) in Nonomuraea pusilla.
